L-phenylalanine degradation in Herbaspirillum seropedicae SmR1

Class: Amino-acid degradation. Proteins placed by automatic annotation (unreviewed entries).

Sub-pathway: acetoacetate and fumarate from L-phenylalanine
Step 1 of 6: phenylalanine 4-monooxygenase (EC 1.14.16.1). Genes: phhA (Hsero_4280, D8IUL7)
  (6R)-L-erythro-5,6,7,8-tetrahydrobiopterin + L-phenylalanine + O2 = (4aS,6R)-4a-hydroxy-L-erythro-5,6,7,8-tetrahydrobiopterin + L-tyrosine [RHEA:20273]
Step 4 of 6: homogentisate 1,2-dioxygenase (EC 1.13.11.5). Genes: hmgA (Hsero_1117, D8J1L3)
  homogentisate + O2 = 4-maleylacetoacetate + H(+) [RHEA:15449]

Not placed at a step:
Other members. Genes: mhpD (Hsero_1118, D8J1L4)
